Pathway: Terpenoid backbone biosynthesis - Sinorhizobium prairiense
KEGG pathway spre00900
Organism: Sinorhizobium prairiense (Prokaryotes > Bacteria > Alphaproteobacteria > Sinorhizobium)
Derived from the reference map by orthology, which does not show that the pathway is active here.
Only part of this genome's gene assignments is listed here.
Class: Metabolism > Metabolism of terpenoids and polyketides

## Reactions
1-Deoxy-D-xylulose 5-phosphate => 2-C-Methyl-D-erythritol 4-phosphate. 2-C-Methyl-D-erythritol 4-phosphate + NADP+ <=> 1-Deoxy-D-xylulose 5-phosphate + NADPH + H+ (R05688, EC 1.1.1.267). Catalysed by 1-deoxy-D-xylulose-5-phosphate reductoisomerase: dxr (N0Q91_19485).
2-C-Methyl-D-erythritol 2,4-cyclodiphosphate => 1-Hydroxy-2-methyl-2-butenyl 4-diphosphate. 2-C-Methyl-D-erythritol 2,4-cyclodiphosphate + 2 Reduced ferredoxin <=> 1-Hydroxy-2-methyl-2-butenyl 4-diphosphate + H2O + 2 Oxidized ferredoxin (R08689, EC 1.17.7.1). Catalysed by (E)-4-hydroxy-3-methylbut-2-enyl-diphosphate synthase: ispG (N0Q91_18225).
2-C-Methyl-D-erythritol 2,4-cyclodiphosphate => 1-Hydroxy-2-methyl-2-butenyl 4-diphosphate. 1-Hydroxy-2-methyl-2-butenyl 4-diphosphate + H2O + Oxidized flavodoxin <=> 2-C-Methyl-D-erythritol 2,4-cyclodiphosphate + Reduced flavodoxin (R10859, EC 1.17.7.3). Catalysed by (E)-4-hydroxy-3-methylbut-2-enyl-diphosphate synthase: ispG.
